CTP biosynthesis via de novo pathway in Amycolatopsis thailandensis

Class: Pyrimidine metabolism. Proteins placed by automatic annotation (unreviewed entries).

Sub-pathway: UDP from UMP (UMPK route)
Step 1 of 1: UMP kinase (EC 2.7.4.22). Genes: pyrH (CFP71_06725, A0A229SFH7)
  UMP + ATP = UDP + ADP [RHEA:24400]

Sub-pathway: CTP from UDP
Step 2 of 2: CTP synthase (glutamine hydrolyzing) (EC 6.3.4.2). Genes: pyrG (CFP71_39725, A0A229RDJ0)
  UTP + L-glutamine + ATP + H2O = CTP + L-glutamate + ADP + phosphate + 2 H(+) [RHEA:26426]
  UTP + NH4(+) + ATP = CTP + ADP + phosphate + 2 H(+) [RHEA:16597]
  L-glutamine + H2O = L-glutamate + NH4(+) [RHEA:15889]
